UDP-alpha-D-xylose biosynthesis in Leptospira broomii serovar Hurstbridge str. 5399

Class: Nucleotide-sugar biosynthesis. Proteins placed by automatic annotation (unreviewed entries).

Other members. Genes: LEP1GSC050_3353 (T0GDK3)
